Cell cycle organisation > mitosis and meiosis > meiotic recombination > meiotic initiation > homolog pairing factor (ASY1)
Brassica rapa, MapMan bin assignment (PLAZA 5.0)

Identifier: 13.3.5.1.4
Parent bin: Cell cycle organisation > mitosis and meiosis > meiotic recombination > meiotic initiation

Genes assigned to this bin (1):
- BraA07t31023Z
